Organism: Bradyrhizobium shewense. Proteins placed by automatic annotation (unreviewed entries).

Other members. Genes: lspA (GA0061098_1008272, A0A1C3WMY3)

Pathway: lipoprotein biosynthesis (signal peptide cleavage) (protein modification) in Bradyrhizobium shewense.
